A KEGG organism pathway
Organism: Runella rosea (Prokaryotes > Bacteria > Bacteroidota > Runella)
Derived from the reference map by orthology, which does not show that the pathway is active here.

Reaction sequence 1:
1) D-Glucose 1-phosphate => dTDP-glucose. dTTP + D-Glucose 1-phosphate <=> Diphosphate + dTDP-glucose (R02328, EC 2.7.7.24). Catalysed by glucose-1-phosphate thymidylyltransferase: rfbA (DR864_18290).
2) dTDP-glucose => dTDP-4-oxo-6-deoxy-D-glucose. dTDP-glucose <=> dTDP-4-oxo-6-deoxy-D-glucose + H2O (R06513, EC 4.2.1.46). Catalysed by dTDP-glucose 4,6-dehydratase: DR864_09720, rfbB (DR864_20590).
3) dTDP-4-oxo-6-deoxy-D-glucose <=> dTDP-4-dehydro-beta-L-rhamnose (R06514, EC 5.1.3.13). Catalysed by dTDP-4-dehydrorhamnose 3,5-epimerase: rfbC (DR864_01115), rfbC (DR864_06825).
4) dTDP-4-dehydro-beta-L-rhamnose => dTDP-L-rhamnose. dTDP-L-rhamnose + NADP+ <=> dTDP-4-dehydro-beta-L-rhamnose + NADPH + H+ (R02777, EC 1.1.1.133). Catalysed by dTDP-4-dehydrorhamnose reductase: DR864_01310.

Further reactions:
* D-Glucose 1-phosphate <=> D-Glucose 6-phosphate (R08639, EC 5.4.2.2). Catalysed by phosphoglucomutase: DR864_22860.
* 1D-myo-Inositol 3-phosphate => myo-Inositol. 1D-myo-Inositol 3-phosphate + H2O <=> myo-Inositol + Orthophosphate (R01187, EC 3.1.3.25). Catalysed by myo-inositol-1(or 4)-monophosphatase: DR864_25985.
* D-Glucose => D-Glucose 6-phosphate. ATP + D-Glucose <=> ADP + D-Glucose 6-phosphate (R00299, EC 2.7.1.2). Catalysed by glucokinase: DR864_04585, DR864_11855, DR864_20060.

Name of this pathway: Streptomycin biosynthesis - Runella rosea
KEGG pathway run00521
Class: Metabolism > Biosynthesis of other secondary metabolites

Modules complete in this genome:
* dTDP-L-Rha biosynthesis, Glc-1P => dTDP-L-Rha (M00793)
